Clusters of the STRING functional association network
Organism: Klebsiella aerogenes
Each line gives the genes, then the name.

topA, AML37257.1, ssb_3, dnaB, dnaG -> DNA helicase DnaB, N-terminal/DNA primase DnaG, C-terminal, and DnaB-like helicase C terminal domain
AML38559.1, AML38560.1, AML38561.1, AML38562.1, AML38563.1 -> Mixed, incl. Enterochelin esterase activity, and ATPase-coupled lipid transmembrane transporter activity
AML37674.1, AML37675.1, AML37678.1, AML37679.1, AML37680.1 -> Mixed, incl. AzlC protein, and Branched-chain amino acid transport, AzlD
AML34086.1, AML34087.1, AML34088.1, AML34089.1, AML34090.1, AML35243.1, AML35244.1, AML35649.1, AML39134.1, AML39135.1 -> Mixed, incl. Response to cobalt ion, and Two-component sensor kinase N-terminal
AML34086.1, AML34087.1, AML34088.1, AML34089.1, AML34090.1 -> Mixed, incl. Two-component sensor kinase N-terminal, and Transcriptional regulatory protein, C terminal
AML35183.1, smvA, AML35201.1, AML35968.1, fsr, AML37251.1, AML37252.1, AML37253.1, AML37393.1, AML37903.1, yqeG, AML38771.1, gltC_2 -> Mixed, incl. HNH nucleases, and BetI-type transcriptional repressor, C-terminal
AML35201.1, AML37251.1, AML37252.1, AML37253.1, yqeG, AML38771.1, gltC_2 -> Mixed, incl. HNH nucleases, and Amino acid/polyamine transporter 2
AML35183.1, smvA, AML35968.1, fsr, AML37393.1, AML37903.1 -> Mixed, incl. BetI-type transcriptional repressor, C-terminal, and EamA-like transporter family
ligA, uvrC_1, uvrB, mutL, uvrA, polA, uvrD, rep_1, AML37955.1, mutM, mutS, AML39012.1 -> Nucleotide excision repair, and Mismatched DNA binding
AML33990.1, AML33991.1, AML34391.1, AML34392.1, AML34393.1, AML34394.1, AML34395.1, AML34396.1, AML34397.1, AML34935.1, AML36094.1, AML36095.1, AML36096.1, AML36097.1, AML36098.1, AML36099.1, AML36100.1, AML36101.1, AML36102.1, AML36103.1, AML36104.1, AML36105.1, AML36106.1, AML36107.1, AML36108.1, AML36109.1, AML36110.1, AML36111.1, AML36112.1, AML36113.1, AML36114.1 -> Mixed, incl. Viral process, and YfeC-like
AML34391.1, AML34392.1, AML34393.1, AML34394.1, AML34395.1, AML34396.1, AML34397.1, AML34935.1, AML36094.1, AML36095.1, AML36096.1, AML36097.1, AML36098.1, AML36099.1, AML36100.1, AML36101.1, AML36102.1, AML36103.1 -> Mixed, incl. Amidase activity, and Biological process involved in symbiotic interaction
AML34935.1, AML36094.1, AML36095.1, AML36096.1, AML36097.1, AML36098.1, AML36099.1, AML36100.1, AML36101.1, AML36102.1, AML36103.1 -> Mixed, incl. Bacterial Ig-like domain 2, and Biological process involved in symbiotic interaction
AML36095.1, AML36096.1, AML36097.1, AML36098.1, AML36099.1 -> Mixed, incl. Amidase activity, and Host cell cytoplasm
uvrC_1, uvrB, uvrA, uvrD, rep_1, AML39012.1 -> Nucleotide excision repair
AML34391.1, AML34392.1, AML34393.1, AML34394.1, AML34395.1 -> Mixed, incl. Amidase activity, and Adhesion of symbiont to host
AML36104.1, AML36105.1, AML36106.1, AML36107.1, AML36108.1, AML36109.1, AML36110.1, AML36111.1, AML36112.1, AML36113.1, AML36114.1 -> Mostly uncharacterized, incl. Peptidase family S49, and Phage major capsid protein E
AML36105.1, AML36106.1, AML36107.1, AML36108.1, AML36110.1 -> Mixed, incl. Peptidase family S49, and Phage major capsid protein E
AML34771.1, AML34772.1, AML34773.1, AML34775.1, AML34776.1, AML34777.1, AML34778.1, AML34779.1, AML34780.1, AML34781.1, AML34782.1, AML34783.1, AML34784.1, AML34785.1, AML34786.1, AML34787.1, AML34788.1, AML34789.1, AML34790.1, AML34791.1, AML34797.1, AML34798.1, AML34800.1, AML34801.1, AML34979.1, AML34980.1, hcpA_3, AML34982.1, AML34983.1, AML35284.1, AML35285.1, AML35286.1, AML35287.1, AML35288.1, AML35289.1, AML35290.1, AML35291.1, AML35292.1, AML35293.1, AML35294.1, AML35296.1, AML35297.1, AML35298.1, AML35299.1, AML35300.1, AML35301.1, AML35302.1, AML35988.1, AML38570.1 -> Mixed, incl. Protein transmembrane transport, and Protein of unknown function (DUF3304)
AML34771.1, AML34772.1, AML34773.1, AML34775.1, AML34776.1, AML34788.1, AML34789.1, AML34790.1, AML34791.1, AML34797.1, AML34798.1, AML34800.1, AML34801.1, AML34979.1, AML34980.1, hcpA_3, AML34982.1, AML34983.1, AML35285.1, AML35286.1, AML35287.1, AML35288.1, AML35289.1, AML35290.1, AML35291.1, AML35294.1, AML35296.1, AML35297.1, AML35298.1, AML35299.1, AML35300.1, AML35301.1, AML35302.1, AML35988.1, AML38570.1 -> Protein transmembrane transport, and Type VI secretion system effector, Hcp
AML34771.1, AML34772.1, AML34773.1, AML34775.1, AML34776.1, AML34788.1, AML34789.1, AML34790.1, AML34791.1, AML34797.1, AML34798.1, AML34800.1, AML34801.1, AML34979.1, AML34980.1, hcpA_3, AML34982.1, AML34983.1, AML35285.1, AML35286.1, AML35287.1, AML35288.1, AML35289.1, AML35290.1, AML35291.1, AML35294.1, AML35988.1, AML38570.1 -> Protein transmembrane transport, and Type VI secretion system effector, Hcp
AML34771.1, AML34772.1, AML34773.1, AML34775.1, AML34776.1, AML34788.1, AML34789.1, AML34790.1, AML34791.1, AML34979.1, AML34980.1, hcpA_3, AML34982.1, AML35285.1, AML35286.1, AML35287.1, AML35288.1, AML35289.1, AML35290.1, AML35291.1, AML35294.1, AML35988.1, AML38570.1 -> Protein transmembrane transport, and Type VI secretion system effector, Hcp
AML34771.1, AML34772.1, AML34773.1, AML34775.1, AML34776.1, AML34788.1, AML34789.1, AML34790.1, AML34791.1, AML34979.1, AML34980.1, hcpA_3, AML34982.1, AML35988.1, AML38570.1 -> Protein transmembrane transport, and Type VI secretion system effector, Hcp
AML34788.1, AML34789.1, AML34790.1, AML34791.1, AML34979.1, AML34980.1, hcpA_3, AML34982.1, AML35988.1, AML38570.1 -> Type VI secretion system effector, Hcp, and Protein transmembrane transport
AML34979.1, AML34980.1, hcpA_3, AML34982.1, AML38570.1 -> Type VI secretion system effector, Hcp, and Clp, N-terminal domain superfamily
AML35285.1, AML35286.1, AML35287.1, AML35288.1, AML35289.1 -> Mixed, incl. Type VI secretion, TssG, and Type VI secretion system protein DotU
AML35298.1, AML35299.1, AML35300.1, AML35301.1, AML35302.1 -> Pentapeptide repeats (9 copies), and Lysozyme activity
AML34777.1, AML34778.1, AML34779.1, AML34780.1, AML34781.1, AML34782.1, AML34783.1, AML34784.1, AML34785.1, AML34786.1, AML34787.1 -> Mixed, incl. Protein of unknown function (DUF3304), and Extracellular region
AML34782.1, AML34783.1, AML34784.1, AML34785.1, AML34786.1, AML34787.1 -> Protein of unknown function (DUF3304), and Extracellular region
AML34777.1, AML34778.1, AML34779.1, AML34780.1, AML34781.1 -> Mixed, incl. Protein of unknown function (DUF3304)
AML34803.1, AML34804.1, AML36717.1, AML36731.1, AML36732.1, AML37483.1, AML37570.1, AML37571.1, AML37573.1, AML37572.1, AML37575.1 -> Mostly uncharacterized, incl. RHS protein, and RNA ligase activity
AML37570.1, AML37571.1, AML37573.1, AML37572.1, AML37575.1 -> Mixed, incl. RNA ligase activity, and Prohibitin homologues
acrB_2, AML34010.1, mdtP_3, yegS_2, yhbU_4, baeR, baeS_1, mdtD, mdtC_1, mdtC_2, ttgA, AML34634.1, spy, oprM_2, AML35099.1, AML35100.1, bepE_1, bepF_1, AML36146.1, AML36147.1, AML36148.1, AML36149.1, AML36150.1, AML36151.1, AML36152.1, macB, macA_1, acrA_2, acrB_3, cusS_3, cusR_3, cusC_3, cusF_3, cusB_3, cusA, AML37452.1, hlyB, AML37454.1, cpxP, mexA, mexB_1, oprM_1, AML38003.1, AML38004.1, AML38005.1, AML38287.1, acrB_1, acrA_1, tolC_2 -> Mixed, incl. Efflux transmembrane transporter activity, and RND efflux pump, membrane fusion protein
acrB_2, mdtP_3, yegS_2, yhbU_4, baeR, baeS_1, mdtD, mdtC_1, mdtC_2, ttgA, AML34634.1, spy, oprM_2, bepE_1, bepF_1, macB, macA_1, acrA_2, acrB_3, cusS_3, cusR_3, cusC_3, cusF_3, cusB_3, cusA, cpxP, mexA, mexB_1, oprM_1, AML38287.1, acrB_1, acrA_1, tolC_2 -> Mixed, incl. Acriflavin resistance protein, and RND efflux pump, membrane fusion protein
acrB_2, mdtP_3, oprM_2, bepE_1, bepF_1, macB, macA_1, acrA_2, acrB_3, cusS_3, cusR_3, cusC_3, cusF_3, cusB_3, cusA, mexA, mexB_1, oprM_1, acrB_1, acrA_1, tolC_2 -> Efflux transmembrane transporter activity, and RND efflux pump, membrane fusion protein
oprM_2, macB, macA_1, acrA_2, acrB_3, mexA, mexB_1, oprM_1, acrB_1, acrA_1, tolC_2 -> Hydrophobe/amphiphile efflux-1 HAE1, and RND efflux pump, membrane fusion protein
oprM_2, acrA_2, acrB_3, mexA, mexB_1, oprM_1 -> Hydrophobe/amphiphile efflux-1 HAE1, and RND efflux system, outer membrane lipoprotein, NodT
cusS_3, cusR_3, cusC_3, cusF_3, cusB_3, cusA -> Copper ion transport, and Ion channel
AML34179.1, dinG_1, topB, dinG_3, sbcD_2, sbcC_1, polB_1, rapA_2, recQ_2, ygdG -> DEAD-like helicases superfamily, and DNA repair complex
yegS_2, yhbU_4, baeR, baeS_1, mdtD, mdtC_1, mdtC_2, ttgA, AML34634.1, spy, cpxP, AML38287.1 -> Mixed, incl. LTXXQ motif family protein, and MMPL family
baeR, baeS_1, mdtC_1, mdtC_2, ttgA -> MMPL family, and Membrane fusion protein, biotin-lipoyl like domain
